phosphate acquisition

Organism: Sorghum bicolor
Source: SorghumBicolorCyc table of 20230103 (computationally predicted pathway/genome database)

Steps:
1. a phosphate monoester + H2O => an alcohol + phosphate (EC 3.1.3.2; ACID-PHOSPHATASE-RXN)
   enzyme: acid phosphatase / phosphotransferase, encoded by Sobic.010G168200, Sobic.010G029300, Sobic.010G249300, Sobic.010G205200, Sobic.003G314400, Sobic.003G279300, Sobic.009G070800, Sobic.009G071000, Sobic.009G071300, Sobic.009G130700, Sobic.009G071100, Sobic.009G250300, Sobic.009G070700, Sobic.009G070600, Sobic.005G037850, Sobic.005G107700, Sobic.005G147800, Sobic.005G146300, Sobic.008G189500, Sobic.008G037000, Sobic.008G113000, Sobic.008G036300, Sobic.004G097300, Sobic.007G179266, Sobic.007G171400, Sobic.001G442200, Sobic.001G382900, Sobic.001G442300, Sobic.001G186800, Sobic.001G442100, Sobic.001G442000, Sobic.006G068100, Sobic.002G419500

Genes (33): Sobic.010G168200, Sobic.010G029300, Sobic.010G249300, Sobic.010G205200, Sobic.003G314400, Sobic.003G279300, Sobic.009G070800, Sobic.009G071000, Sobic.009G071300, Sobic.009G130700, Sobic.009G071100, Sobic.009G250300, Sobic.009G070700, Sobic.009G070600, Sobic.005G037850, Sobic.005G107700, Sobic.005G147800, Sobic.005G146300, Sobic.008G189500, Sobic.008G037000, Sobic.008G113000, Sobic.008G036300, Sobic.004G097300, Sobic.007G179266, Sobic.007G171400, Sobic.001G442200, Sobic.001G382900, Sobic.001G442300, Sobic.001G186800, Sobic.001G442100, Sobic.001G442000, Sobic.006G068100, Sobic.002G419500

Identifier: PWY-6348
Pathway class: Phosphorus Compound Metabolism
Evidence in the reference record: computational

Summary (from the reference record of this pathway):
General Background Plant growth and development requires macro and micronutrients, some of which are available only from external sources like the soil in which they grow. Phosphorous is one such essential macronutrient, it is usually absorbed and utilized by the plants in the form of phosphate (also known as inorganic phosphate, or Pi) [PMID 18713395]. Many soils are deficient in phosphate, leading to phosphate starvation for plants growing in them. Plants develop several strategies to overcome phosphate limitation, including morphological, biochemical and physiological responses to enhance the acquisition of this vital macronutrient. These combined responses enhance the chances of plants to survive the prospects of phosphate starvation. Due to continous leaching, ancient soils are known to become limited in the availability of phosphate. Once absorbed, the phosphate is utilized inside the cells at optimum cellular concentration for the various developmental and biochemical processes. Phosphate acquisition is a complicated process and has various modified routes. The phosphate homeostasis is maintained by acquisition, limited consumption and effective recycling, when the supply and demand is not equitable. The molecular basis for these strategies is being studied in a number of species [PMID 19168668]. The Gulf Ryegrass is an ideal model plant as it hyperaccumulates phosphate utilizing multiple acquisition and mobilization systems under varying phosphate regimes [PMID 1882180]. In some plants the chief enzymes that partcipate in the transport and recycling of phosphate are developmentally regulated [PMID 12021284]. About This Pathway The Purple Acid Phosphatases (PAP's) are said to play a role in phosphate salvaging when cells are depleted or starved of phosphate and under oxidative stress. Thus PAP's are crucial for the cellular metabolism and energy transduction processes. PAP's have also been isolated from mammalian and fungal sources, although the physiological function of these enzymes has yet to be established [PMID 10510276]. Genes encoding such enzymes are also present in some bacteria, including cyanobacteria, but their role is not clear. It has been suggested that they prevent damage caused by generated by invaded host cells (mycobacteria) or by the light-harvesting complex (cyanobacteria) [PMID 11024303]. However, the enzyme of Burkholderia cenocepacia J2315 is induced by lack of phosphate and excreted from the cell, suggesting it may be involved in phosphate acquisition [PMID 19376213]. The PAP enzymes may exist in two forms: the inactive purple form, where the redox-active iron is in the ferric state, and the active pink form, where the iron is reduced to the ferrous state.The PAP's are expressed in a tissue specific manner and often exist as isozymes [PMID 16244908, 15375722]. The isozymes exhibit variation in molecular structure, substrate specficity and localization. Some PAP's, such as alkaline peroxidase / purple acid phosphatase from Solanum lycopersicum, are multifunctional enzymes that have both a purple acid phosphatase and an alkaline peroxidase function. These enzymes are hypothesized to function in the production of reactive oxygen species (ROS) [PMID 12473124]. The phosphatase and oxygen radical-generating activities of PAP's are functionally independent, similar to those of mammalian PAP [PMID 11890682].
